A KEGG organism pathway
Organism: Embiotoca jacksoni (black perch) (Eukaryotes > Animals > Fishes > other Teleostei)
The steps and any description are KEGG's general ones. This genome's genes are matched to them by orthology.

[Genes]
* 138192574: C-C chemokine receptor type 5 [K04180]
* cxcr4b (138200749): C-X-C chemokine receptor type 4 [K04189]
* 138207307: C-X-C chemokine receptor type 4 [K04189]
* cd4-1 (138191955): T-cell surface glycoprotein CD4 [K06454]

This pathway is Virion - Human immunodeficiency virus - Embiotoca jacksoni (black perch).
KEGG pathway eja03260
Class: Genetic Information Processing > Information processing in viruses
